AGORA2 Clostridium aerotolerans DSM 5434: Phenylalanine metabolism
Organism: Clostridium aerotolerans DSM 5434
10 reactions and 14 genes.

1. 3-deoxy-D-arabino-heptulosonate 7-phosphate synthetase (DDPA), EC 4.1.2.15
   D-Erythrose 4-phosphate + H2O + Phosphoenolpyruvate => 2-Dehydro-3-deoxy-D-arabino-heptonate 7-phosphate + phosphate  (cytosol)
   Genes: unknown gene and T546_RS0114325 and T546_RS0102040

2. 3-dehydroquinate synthase (DHQS), EC 4.2.3.4
   2-Dehydro-3-deoxy-D-arabino-heptonate 7-phosphate => 3-Dehydroquinate + phosphate  (cytosol)
   Genes: T546_RS0108945

3. 3-dehydroquinate dehydratase, irreversible (DHQTi), EC 4.2.1.10
   3-Dehydroquinate => 3-Dehydroshikimate + H2O  (cytosol)
   Genes: T546_RS0105740

4. shikimate dehydrogenase (SHK3Dr), EC 1.1.1.25
   3-Dehydroshikimate + H+ + NADPH <=> NADP+ + Shikimate  (cytosol)
   Genes: T546_RS0113345

5. shikimate kinase (SHKK), EC 2.7.1.71
   ATP + Shikimate => ADP + H+ + Shikimate 5-phosphate  (cytosol)
   Genes: T546_RS0116605 or T546_RS0113435

6. 3-phosphoshikimate 1-carboxyvinyltransferase (PSCVT), EC 2.5.1.19
   Phosphoenolpyruvate + Shikimate 5-phosphate <=> 5-O-(1-Carboxyvinyl)-3-phosphoshikimate + phosphate  (cytosol)
   Genes: T546_RS0102030

7. chorismate synthase (CHORS), EC 4.2.3.5
   5-O-(1-Carboxyvinyl)-3-phosphoshikimate => chorismate + phosphate  (cytosol)
   Genes: T546_RS0117725

8. L-arogenate:2-oxoglutarate aminotransferase (LARGNAT), EC 2.6.1.57
   L-Arogenate + Oxaloacetate <=> L-aspartate + Prephenate  (cytosol)
   Genes: T546_RS0111475 or (T546_RS0106575 or T546_RS0113255)

9. prephenate dehydratase (PPNDH), EC 4.2.1.51
   H+ + Prephenate => CO2 + H2O + keto-phenylpyruvate  (cytosol)
   Genes: T546_RS0112835

10. Phenylalanine Transaminase (PHETA1), EC 2.6.1.1, 2.6.1.42, 2.6.1.5, 2.6.1.57, 2.6.1.58, 2.6.1.9
   2-Oxoglutarate + L-phenylalanine <=> L-glutamate + keto-phenylpyruvate  (cytosol)
   Genes: T546_RS0111475 or ((T546_RS0106575 or T546_RS0113255 or T546_RS0111470) and (T546_RS0113255 or T546_RS0106575))